A KEGG organism pathway
Organism: Kineococcus radiotolerans (Prokaryotes > Bacteria > Actinomycetota > Kineococcus)
Genes are placed on KEGG's reference pathway by orthology. The organism may not use every step.

Reactions
* Trinitrotoluene => 4-Hydroxylamino-2,6-dinitrotoluene. Trinitrotoluene + 2 NADPH + 2 H+ <=> 4-Hydroxylamino-2,6-dinitrotoluene + 2 NADP+ + H2O (R08014, EC 1.-.-.-). Catalysed by N-ethylmaleimide reductase: Krad_0152.
* Trinitrotoluene => 4-Hydroxylamino-2,6-dinitrotoluene. Trinitrotoluene + 2 NADH + 2 H+ <=> 4-Hydroxylamino-2,6-dinitrotoluene + 2 NAD+ + H2O (R08017, EC 1.-.-.-). Catalysed by N-ethylmaleimide reductase: Krad_0152.
* Trinitrotoluene => 2-Hydroxylamino-4,6-dinitrotoluene. Trinitrotoluene + 2 NADH + 2 H+ <=> 2-Hydroxylamino-4,6-dinitrotoluene + 2 NAD+ + H2O (R08042, EC 1.-.-.-). Catalysed by N-ethylmaleimide reductase: Krad_0152.

Name of this pathway: Nitrotoluene degradation - Kineococcus radiotolerans
KEGG pathway kra00633
Class: Metabolism > Xenobiotics biodegradation and metabolism
